Fatty acid biosynthesis in Celeribacter marinus

Class: Lipid metabolism. Proteins placed by automatic annotation (unreviewed entries).

Member: enoyl-[acyl-carrier-protein] reductase (NADH) (EC 1.3.1.9). Genes: IMCC12053_2144 (A0A0P0A620), IMCC12053_1429 (A0A0P0AB02)
  a 2,3-saturated acyl-[ACP] + NAD(+) = a (2E)-enoyl-[ACP] + NADH + H(+) [RHEA:10240]
Member: beta-ketoacyl-[acyl-carrier-protein] synthase III (EC 2.3.1.180). Genes: fabH (IMCC12053_296, A0A0N9ZDE0)
  malonyl-[ACP] + acetyl-CoA + H(+) = 3-oxobutanoyl-[ACP] + CO2 + CoA [RHEA:12080]
Member: 3-hydroxyacyl-[acyl-carrier-protein] dehydratase (EC 4.2.1.59). Genes: IMCC12053_1425 (A0A0N9ZI18)
  a (3R)-hydroxyacyl-[ACP] = a (2E)-enoyl-[ACP] + H2O [RHEA:13097]
Member: 3-oxoacyl-[acyl-carrier-protein] reductase (EC 1.1.1.100). Genes: IMCC12053_2126 (A0A0P0ACF7)
  a (3R)-hydroxyacyl-[ACP] + NADP(+) = a 3-oxoacyl-[ACP] + NADPH + H(+) [RHEA:17397]
Member: beta-ketoacyl-[acyl-carrier-protein] synthase I (EC 2.3.1.41); beta-ketoacyl-[acyl-carrier-protein] synthase II (EC 2.3.1.179). Genes: IMCC12053_2124 (A0A0P0AD22)
  a fatty acyl-[ACP] + malonyl-[ACP] + H(+) = a 3-oxoacyl-[ACP] + holo-[ACP] + CO2 [RHEA:22836]
  (9Z)-hexadecenoyl-[ACP] + malonyl-[ACP] + H(+) = 3-oxo-(11Z)-octadecenoyl-[ACP] + holo-[ACP] + CO2 [RHEA:55040]
Other members. Genes: acpP (IMCC12053_80, A0A0P0A6U6), acpP (IMCC12053_2125, A0A0P0ABD9), IMCC12053_2192 (A0A0P0AD72)
